One subsystem of EMBL GEMs Acholeplasma brassicae O502, a genome-scale metabolic model of Acholeplasma brassicae O502: 4 reactions and 3 genes.
The model file names no subsystems; reactions are grouped by the subsystem or pathway that their identifiers have in BiGG, VMH, KEGG or MetaCyc, so a group may be only a fragment of its pathway.

1. Lysine decarboxylase, EC 4.1.1.18
   H+ + L-Lysine -> 1,5-Diaminopentane + CO2  (cytosol)
   Genes: WP_030004440.1

2. Succinyl-diaminopimelate desuccinylase, EC 3.5.1.18
   H2O + N-Succinyl-LL-2,6-diaminoheptanedioate -> LL-2,6-Diaminoheptanedioate + Succinate  (cytosol)
   Genes: WP_030004662.1

3. Succinyldiaminopimelate transaminase, EC 2.6.1.17
   2-Oxoglutarate + N-Succinyl-LL-2,6-diaminoheptanedioate <-> L-Glutamate + N-Succinyl-2-L-amino-6-oxoheptanedioate  (cytosol)

4. Tetrahydrodipicolinate succinylase, EC 2.3.1.117
   H2O + Succinyl-CoA + 2,3,4,5-Tetrahydrodipicolinate -> CoA + N-Succinyl-2-L-amino-6-oxoheptanedioate  (cytosol)
   Genes: WP_030003971.1

Subsystem: Threonine and Lysine Metabolism